Dimethylallyl diphosphate biosynthesis in Rufibacter hautae

Class: Isoprenoid biosynthesis. Proteins placed by automatic annotation (unreviewed entries).

Sub-pathway: dimethylallyl diphosphate from (2E)-4-hydroxy-3-methylbutenyl diphosphate
Step 1 of 1: 4-hydroxy-3-methylbut-2-enyl diphosphate reductase (EC 1.17.7.4). Genes: ispH (FOA19_03265, A0A5B6THH7)
  isopentenyl diphosphate + 2 oxidized [2Fe-2S]-[ferredoxin] + H2O = (2E)-4-hydroxy-3-methylbut-2-enyl diphosphate + 2 reduced [2Fe-2S]-[ferredoxin] + 2 H(+) [RHEA:24488]
  dimethylallyl diphosphate + 2 oxidized [2Fe-2S]-[ferredoxin] + H2O = (2E)-4-hydroxy-3-methylbut-2-enyl diphosphate + 2 reduced [2Fe-2S]-[ferredoxin] + 2 H(+) [RHEA:24825]
Step 1 of 1: 4-hydroxy-3-methylbut-2-enyl diphosphate reductase (EC 1.17.7.4). Genes: ispH (FOA19_09465, A0A5B6TE25)
  dimethylallyl diphosphate + 2 oxidized [2Fe-2S]-[ferredoxin] + H2O = (2E)-4-hydroxy-3-methylbut-2-enyl diphosphate + 2 reduced [2Fe-2S]-[ferredoxin] + 2 H(+) [RHEA:24825]
  isopentenyl diphosphate + 2 oxidized [2Fe-2S]-[ferredoxin] + H2O = (2E)-4-hydroxy-3-methylbut-2-enyl diphosphate + 2 reduced [2Fe-2S]-[ferredoxin] + 2 H(+) [RHEA:24488]
